Dimethylallyl diphosphate biosynthesis in Etheostoma spectabile

Class: Isoprenoid biosynthesis. Proteins placed by automatic annotation (unreviewed entries).

Sub-pathway: dimethylallyl diphosphate from isopentenyl diphosphate
Step 1 of 1: isopentenyl-diphosphate Delta-isomerase (EC 5.3.3.2). Genes: FQN60_013939 (A0A5J5CLK6)
  isopentenyl diphosphate = dimethylallyl diphosphate [RHEA:23284]
